Lipoate biosynthesis in Dermabacter vaginalis AD1-86

Genome GCF_001678905.1 (Actinomycetota); 2 of 3 orthologous groups present.

- LipA, Lipoate synthase (COG0320; EC 2.8.1.8): DAD186_RS05135 (WP_065247775.1, 353 aa)
- LipB, Lipoate-protein ligase B (COG0321; EC 2.3.1.181): DAD186_RS05140 (WP_065247776.1, 229 aa)
Not found in this genome: LplA (COG0095)
